Responses to stimuli: biotic stimuli and stresses

Organism: Theobroma cacao
Source: Plant Reactome R-TCA-9612650; GO: response to stimulus (GO:0050896)

Inferred computationally, by protein orthology, from the curated rice pathway; names of forms and residue numbers follow that pathway's proteins.

Contains the pathways:
- Recognition of fungal and bacterial pathogens and immunity response

Members (sub-pathways included) (10): TCM_002137, TCM_002139, TCM_025950, TCM_026646, TCM_030291, TCM_040688, TCM_040905, TCM_041829, TCM_041859, TCM_047093